Organism: Lonicera japonica
Source: MapMan bin assignment (PLAZA 5.0)

Genes assigned to this bin (11):
Lj1C1235G12, Lj2P1018T22, Lj3P882T55, Lj4C1T0, Lj6A811T76, Lj7C13T1, Lj7C13T11, Lj7C13T2, Lj8A128T50, Lj9A444G106, Lj9C513T18

MapMan bin: Protein modification > phosphorylation > TKL protein kinase superfamily > protein kinase (LysM)
Identifier: 18.4.1.21
Parent bin: Protein modification > phosphorylation > TKL protein kinase superfamily
